Bile secretion - Propithecus coquereli (Coquerel's sifaka)
KEGG pathway pcoq04976
Organism: Propithecus coquereli (Coquerel's sifaka) (Eukaryotes > Animals > Mammals > Primates)
Genes are placed on KEGG's reference pathway by orthology. The organism may not use every step.
Class: Organismal Systems > Digestive system

Interactions and regulation (reference wiring, genes placed by orthology):
  Cholic acid/Chenodeoxycholate/Taurocholate binds NR1H4.
  NR1H4 binds RXRA.
  NR1H4 induces expression of NR0B2, ABCB11 and ABCC2.
  NR0B2 represses expression of CYP7A1, SLCO1A2/105807606 [SLCO1B] and SLC10A1.
  NR1H4 induces expression of ABCB4 and the complex of SLC51A + SLC51B.
  SCT activates SCTR.
  SCTR activates GNAS/105820083 [GNAS].
  GNAS/105820083 [GNAS] activates ADCY1 group (ADCY1, ADCY2, ADCY3, ADCY4, ADCY5, ADCY6, ADCY7, ADCY8, ADCY9).
  ADCY1 group activates 3',5'-Cyclic AMP.
  3',5'-Cyclic AMP activates PRKACA/PRKACB.
  PRKACA/PRKACB activates CFTR.

Genes:
  HMGCR (105826599): 3-hydroxy-3-methylglutaryl-Coenzyme A reductase isoform X1 [K00021; EC 1.1.1.34]
  CYP7A1 (105824071): cholesterol 7-alpha-monooxygenase [K00489; EC 1.14.14.23]
  BAAT (105805378): bile acid-CoA:amino acid N-acyltransferase [K00659; EC 2.3.1.65, 3.1.2.27, 3.1.2.2]
  105805407: bile acid-CoA:amino acid N-acyltransferase-like [K00659; EC 2.3.1.65, 3.1.2.27, 3.1.2.2]
  105809070: UDP-glucuronosyltransferase 1-3-like [K00699; EC 2.4.1.17]
  105811595: UDP-glucuronosyltransferase 1-3-like [K00699; EC 2.4.1.17]
  105813987: UDP-glucuronosyltransferase 1-1 isoform X1 [K00699; EC 2.4.1.17]
  105819285: UDP-glucuronosyltransferase 2A3-like [K00699; EC 2.4.1.17]
  105819289: UDP-glucuronosyltransferase 2B31-like [K00699; EC 2.4.1.17]
  105819290: UDP-glucuronosyltransferase 2B18-like [K00699; EC 2.4.1.17]
  105819296: LOW QUALITY PROTEIN: UDP-glucuronosyltransferase 2A1-like [K00699; EC 2.4.1.17]
  105819298: UDP-glucuronosyltransferase 2B17-like [K00699; EC 2.4.1.17]
  105819299: UDP-glucuronosyltransferase 2B17-like isoform X1 [K00699; EC 2.4.1.17]
  105819301: UDP-glucuronosyltransferase 2B4-like isoform X1 [K00699; EC 2.4.1.17]
  105822366: UDP-glucuronosyltransferase 1-8-like [K00699; EC 2.4.1.17]
  105822636: UDP-glucuronosyltransferase 1-6-like [K00699; EC 2.4.1.17]
  UGT2A1 (105822788): UDP-glucuronosyltransferase 2A1 [K00699; EC 2.4.1.17]
  EPHX1 (105810378): epoxide hydrolase 1 [K01253; EC 3.3.2.9]
  FXYD2 (105819248): sodium/potassium-transporting ATPase subunit gamma isoform X1 [K01538]
  ATP1A3 (105817611): sodium/potassium-transporting ATPase subunit alpha-3 isoform X1 [K01539; EC 7.2.2.13]
  ATP1A1 (105821702): sodium/potassium-transporting ATPase subunit alpha-1 [K01539; EC 7.2.2.13]
  ATP1A4 (105824454): sodium/potassium-transporting ATPase subunit alpha-4 [K01539; EC 7.2.2.13]
  ATP1A2 (105824455): sodium/potassium-transporting ATPase subunit alpha-2 isoform X1 [K01539; EC 7.2.2.13]
  ATP1B3 (105812878): sodium/potassium-transporting ATPase subunit beta-3 [K01540]
  ATP1B2 (105819396): sodium/potassium-transporting ATPase subunit beta-2 [K01540]
  ATP1B1 (105821129): sodium/potassium-transporting ATPase subunit beta-1 [K01540]
  ATP1B4 (105825168): protein ATP1B4 isoform X1 [K01540]
  SLCO1A2 (105807619): solute carrier organic anion transporter family, member 1A [K03460]
  PRKACA (105807940): cAMP-dependent protein kinase catalytic subunit alpha isoform X1 [K04345; EC 2.7.11.11]
  PRKACB (105823839): cAMP-dependent protein kinase catalytic subunit beta isoform X1 [K04345; EC 2.7.11.11]
  SCTR (105810637): secretin receptor [K04588]
  105820083: neuroendocrine secretory protein 55-like [K04632]
  GNAS (105820084): guanine nucleotide-binding protein G(s) subunit alpha isoforms XLas isoform X1 [K04632]
  KCNN2 (105822561): potassium intermediate/small conductance calcium-activated channel subfamily N member 2 [K04943]
  CFTR (105817115): cystic fibrosis transmembrane conductance regulator [K05031; EC 5.6.1.6]
  105807606: solute carrier organic anion transporter family, member 1B [K05043]
  SCT (105816505): secretin [K05263]
  ABCB1 (105809668): multidrug resistance protein 1 [K05658; EC 7.6.2.2]
  ABCB4 (105809669): multidrug resistance protein 3 [K05659; EC 7.6.2.2]
  ABCB11 (105815502): bile salt export pump [K05664]
  ABCC2 (105824337): ATP-binding cassette, subfamily C (CFTR/MRP), member 2 [K05666]
  ABCC3 (105825027): ATP-binding cassette, subfamily C (CFTR/MRP), member 3 [K05667]
  ABCC4 (105812776): ATP-binding cassette, subfamily C (CFTR/MRP), member 4 [K05673]
  ABCG2 (105812712): ATP-binding cassette sub-family G member 2 [K05681]
  ABCG5 (105818011): ATP-binding cassette, subfamily G (WHITE), member 5 (sterolin 1) [K05683]
  ABCG8 (105818010): ATP-binding cassette, subfamily G (WHITE), member 8 (sterolin 2) [K05684]
  SLC9A1 (105811736): sodium/hydrogen exchanger 1 [K05742]
  SLC2A1 (105812310): solute carrier family 2, facilitated glucose transporter member 1 [K07299]
  ADCY1 (105812499): adenylate cyclase type 1 [K08041; EC 4.6.1.1]
  ADCY2 (105821322): adenylate cyclase type 2 [K08042; EC 4.6.1.1]
  ADCY3 (105816960): adenylate cyclase type 3 [K08043; EC 4.6.1.1]
  ADCY4 (105812764): adenylate cyclase type 4 [K08044; EC 4.6.1.1]
  ADCY5 (105808688): adenylate cyclase type 5 [K08045; EC 4.6.1.1]
  ADCY6 (105818188): adenylate cyclase type 6 [K08046; EC 4.6.1.1]
  ADCY7 (105808848): adenylate cyclase type 7 [K08047; EC 4.6.1.1]
  ADCY8 (105813348): adenylate cyclase type 8 isoform X1 [K08048; EC 4.6.1.1]
  ADCY9 (105813177): adenylate cyclase type 9 isoform X1 [K08049; EC 4.6.1.1]
  SLC22A1 (105812405): MFS transporter, OCT family, solute carrier family 22 (organic cation transporter), member 1 [K08198]
  SLC22A7 (105807505): MFS transporter, OCT family, solute carrier family 22 (organic anion transporter), member 7 [K08204]
  SLC22A8 (105827261): MFS transporter, OCT family, solute carrier family 22 (organic anion transporter), member 8 [K08205]
  RXRA (105826705): retinoic acid receptor RXR-alpha [K08524]
  NR1H4 (105826127): bile acid receptor isoform X1 [K08537]
  NR0B2 (105811691): nuclear receptor subfamily 0 group B member 2 [K08563]
  SLC27A5 (105819607): bile acyl-CoA synthetase isoform X1 [K08748; EC 6.2.1.7]
  AQP1 (105807352): aquaporin-1 [K09864]
  AQP4 (105808195): aquaporin-4 [K09866]
  AQP9 (105821378): aquaporin-9 [K09877]
  SULT2A1 (105817707): bile salt sulfotransferase [K11822; EC 2.8.2.14]
  SLC9A3 (105823060): solute carrier family 9 (sodium/hydrogen exchanger), member 3 [K12040]
  LDLR (105807852): low-density lipoprotein receptor [K12473]
  105822803: solute carrier family 4 (sodium bicarbonate cotransporter), member 4 [K13575]
  SLC4A2 (105824604): solute carrier family 4 (anion exchanger), member 2 [K13855]
  SLC4A5 (105821495): electrogenic sodium bicarbonate cotransporter 4 isoform X1 [K13857]
  SCARB1 (105825562): scavenger receptor class B member 1 [K13885]
  SLC5A1 (105823284): sodium/glucose cotransporter 1 [K14158]
  SLC10A1 (105819835): sodium/bile acid cotransporter [K14341]
  SLC10A2 (105810449): solute carrier family 10 (sodium/bile acid cotransporter), member 2 [K14342]
  NCEH1 (105806950): neutral cholesterol ester hydrolase 1 [K14349; EC 3.1.1.-]
  SLC51A (105808110): organic solute transporter subunit alpha [K14360]
  SLC51B (105810793): organic solute transporter subunit beta [K14361]
  CYP3A202 (105806078): cytochrome P450 3A8-like [K17689; EC 1.14.13.32, 1.14.14.55, 1.14.14.56, 1.14.14.57, 1.14.14.73, 1.14.14.-]
  CA2 (105809767): carbonic anhydrase 2 [K18245; EC 4.2.1.1]
